Organism: Streptomyces pratensis ATCC 33331. Proteins placed by automatic annotation (unreviewed entries).

Sub-pathway: isocitrate from oxaloacetate
Step 1 of 2: citrate synthase (unknown stereospecificity) (EC 2.3.3.16); citrate (Si)-synthase (EC 2.3.3.1). Genes: Sfla_1527 (A0A8D3WE34), Sfla_4177 (A0A8D3WND1)
  oxaloacetate + acetyl-CoA + H2O = citrate + CoA + H(+) [RHEA:16845]
Step 2 of 2: aconitate hydratase (EC 4.2.1.3). Genes: Sfla_1251 (A0A8D3WDE2)
  citrate = D-threo-isocitrate [RHEA:10336]

Sub-pathway: succinyl-CoA from 2-oxoglutarate (dehydrogenase route)
Step 1 of 1: dihydrolipoyllysine-residue succinyltransferase (EC 2.3.1.61); oxoglutarate dehydrogenase (succinyl-transferring) (EC 1.2.4.2); 2-hydroxy-3-oxoadipate synthase (EC 2.2.1.5); 2-oxoglutarate decarboxylase (EC 4.1.1.71). Genes: Sfla_2013 (A0A8D4BBB8)
  N(6)-[(R)-dihydrolipoyl]-L-lysyl-[protein] + succinyl-CoA = N(6)-[(R)-S(8)-succinyldihydrolipoyl]-L-lysyl-[protein] + CoA [RHEA:15213]
  N(6)-[(R)-lipoyl]-L-lysyl-[protein] + 2-oxoglutarate + H(+) = N(6)-[(R)-S(8)-succinyldihydrolipoyl]-L-lysyl-[protein] + CO2 [RHEA:12188]
  glyoxylate + 2-oxoglutarate + H(+) = 2-hydroxy-3-oxoadipate + CO2 [RHEA:14341]
  2-oxoglutarate + H(+) = succinate semialdehyde + CO2 [RHEA:10524]

Sub-pathway: succinate from succinyl-CoA (ligase route)
Step 1 of 1: succinate--CoA ligase (ADP-forming) (EC 6.2.1.5); succinate--CoA ligase (GDP-forming) (EC 6.2.1.4). Genes: sucD (Sfla_2421, A0A8D3WFG1), sucC (Sfla_2422, A0A8D3WHP2)
  succinate + ATP + CoA = succinyl-CoA + ADP + phosphate [RHEA:17661]
  GTP + succinate + CoA = succinyl-CoA + GDP + phosphate [RHEA:22120]

Sub-pathway: fumarate from succinate (eukaryal route)
Step 1 of 1: succinate dehydrogenase (EC 1.3.5.1). Genes: Sfla_2392 (A0A8D3WHM3)
  a quinone + succinate = fumarate + a quinol [RHEA:40523]

Sub-pathway: (S)-malate from fumarate
Step 1 of 1: fumarate hydratase (EC 4.2.1.2). Genes: fumC (Sfla_2225, A0A8D3WHB3)
  (S)-malate = fumarate + H2O [RHEA:12460]

Not placed at a step:
Other members. Genes: Sfla_1528 (A0A8D3WFZ0), Sfla_2673 (A0A8D3WKE6)

Pathway: tricarboxylic acid cycle (carbohydrate metabolism) in Streptomyces pratensis ATCC 33331.
